1,4-dihydroxy-2-naphthoate biosynthesis in Rothia mucilaginosa DY-18

Class: Quinol/quinone metabolism. Proteins placed by automatic annotation (unreviewed entries).

Sub-pathway: 1,4-dihydroxy-2-naphthoate from chorismate
Step 2 of 7: 2-succinyl-5-enolpyruvyl-6-hydroxy-3-cyclohexene-1-carboxylic-acid synthase (EC 2.2.1.9). Genes: menD (RMDY18_03710, D2NRC7)
  isochorismate + 2-oxoglutarate + H(+) = 5-enolpyruvoyl-6-hydroxy-2-succinyl-cyclohex-3-ene-1-carboxylate + CO2 [RHEA:25593]
Step 4 of 7: o-succinylbenzoate synthase (EC 4.2.1.113). Genes: menC (RMDY18_03720, D2NRC8)
  (1R,6R)-6-hydroxy-2-succinyl-cyclohexa-2,4-diene-1-carboxylate = 2-succinylbenzoate + H2O [RHEA:10196]
Step 6 of 7: 1,4-dihydroxy-2-naphthoyl-CoA synthase (EC 4.1.3.36). Genes: menB (RMDY18_03640, D2NRC0)
  2-succinylbenzoyl-CoA + H(+) = 1,4-dihydroxy-2-naphthoyl-CoA + H2O [RHEA:26562]
